One subsystem of EMBL GEMs Corynebacterium halotolerans YIM 70093 DSM 44683, a genome-scale metabolic model of Corynebacterium halotolerans YIM 70093 DSM 44683: 9 reactions and 10 genes.
The model file names no subsystems; reactions are grouped by the subsystem or pathway that their identifiers have in BiGG, VMH, KEGG or MetaCyc, so a group may be only a fragment of its pathway.

reaction | equation | compartment | EC | gene rule | PMID
Acetate kinase | Acetate + ATP <-> Acetyl phosphate + ADP | cytosol | 2.7.2.15 | WP_015401915.1 or WP_015401919.1 | -
Phosphotransacetylase | Acetyl-CoA + Phosphate <-> Acetyl phosphate + CoA | cytosol | 2.3.1.8 | WP_015401916.1 | -
Acetyl-CoA synthetase | Acetate + ATP + CoA -> Acetyl-CoA + AMP + Diphosphate | cytosol | 6.2.1.1 | WP_027004178.1 | -
Succinyl-CoA:acetate CoA transferase | Acetate + Succinyl-CoA <-> Acetyl-CoA + Succinate | cytosol | 2.8.3.18 | WP_015401767.1 or WP_015401768.1 | -
Aldose reductase (acetol) | Acetol + H+ + NADPH -> (S)-Propane-1,2-diol + NADP+ | cytosol | - | - | -
(S)-Malate:(acceptor) oxidoreductase | FAD + L-Malate -> FADH2 + Oxaloacetate | cytosol | 1.1.5.4 | WP_015401170.1 | -
Pyruvate decarboxylase | H+ + Pyruvate -> Acetaldehyde + CO2 | cytosol | 4.1.1.1 | WP_015399529.1 or WP_015402178.1 | -
Alcohol dehydrogenase  reverse rxn  acetaldehyde   ethanol | Acetaldehyde + H+ + NADH -> Ethanol + NAD+ | cytosol | 1.1.1.71 | WP_015402171.1 | -
Alcohol dehydrogenase (ethanol) | Ethanol + NAD+ <-> Acetaldehyde + H+ + NADH | cytosol | 1.1.1.71 | WP_015402171.1 | -

Subsystem: Pyruvate metabolism